Pathway: Propanoate metabolism - Sphingomonas paludis CJ99
KEGG pathway spaf00640
Organism: Sphingomonas paludis CJ99 (Prokaryotes > Bacteria > Alphaproteobacteria > Sphingomonadales)
Derived from the reference map by orthology, which does not show that the pathway is active here.
Only part of this genome's gene assignments is listed here.
Class: Metabolism > Carbohydrate metabolism

## Reactions
* (R)-Methylmalonyl-CoA <=> Succinyl-CoA (R00833, EC 5.4.99.2). Catalysed by methylmalonyl-CoA mutase: scpA (ACPVPU_07905).
* Propanoyl-CoA <=> Propionyladenylate. Propionyladenylate + CoA <=> AMP + Propanoyl-CoA (R00926, EC 6.2.1.1). Catalysed by acetyl-CoA synthetase: acs (ACPVPU_15235).
* Propionyladenylate <=> Propanoate. ATP + Propanoate <=> Diphosphate + Propionyladenylate (R01354, EC 6.2.1.1). Catalysed by acetyl-CoA synthetase: acs.
* Enzyme N6-(dihydrolipoyl)lysine => Enzyme N6-(lipoyl)lysine. Enzyme N6-(dihydrolipoyl)lysine + NAD+ <=> Enzyme N6-(lipoyl)lysine + NADH + H+ (R07618, EC 1.8.1.4). Catalysed by dihydrolipoyl dehydrogenase: lpdA (ACPVPU_08580), lpdA (ACPVPU_13740).
* Acetyl-CoA => Malonyl-CoA. ATP + Acetyl-CoA + HCO3- <=> ADP + Orthophosphate + Malonyl-CoA (R00742, EC 6.4.1.2). Catalysed by acetyl-CoA carboxylase, biotin carboxylase subunit: accC (ACPVPU_07110).
* Succinate <=> Succinyl-CoA. ATP + Succinate + CoA <=> ADP + Orthophosphate + Succinyl-CoA (R00405, EC 6.2.1.5). Catalysed by succinyl-CoA synthetase alpha subunit: sucD (ACPVPU_08600); succinyl-CoA synthetase beta subunit: sucC (ACPVPU_04770).
